L-threonine biosynthesis in Ramlibacter rhizophilus

Class: Amino-acid biosynthesis. Proteins placed by automatic annotation (unreviewed entries).

Sub-pathway: L-threonine from L-aspartate
Step 1 of 5: aspartate kinase (EC 2.7.2.4). Genes: EZ242_02675 (A0A4Z0C175)
  L-aspartate + ATP = 4-phospho-L-aspartate + ADP [RHEA:23776]
Step 2 of 5: aspartate-semialdehyde dehydrogenase (EC 1.2.1.11). Genes: asd (EZ242_20895, A0A4Z0BFE4)
  L-aspartate 4-semialdehyde + phosphate + NADP(+) = 4-phospho-L-aspartate + NADPH + H(+) [RHEA:24284]
Step 4 of 5: homoserine kinase (EC 2.7.1.39). Genes: thrB (EZ242_19740, A0A4Z0BCD5)
  L-homoserine + ATP = O-phospho-L-homoserine + ADP + H(+) [RHEA:13985]

Not placed at a step:
Other members. Genes: EZ242_14815 (A0A4Z0BHJ0)
